A KEGG organism pathway
Organism: Streptomyces angustmyceticus (Prokaryotes > Bacteria > Actinomycetota > Streptomyces)
Derived from the reference map by orthology, which does not show that the pathway is active here.

Reaction sequence 1 (genes listed for only part of it)
Step 1: Phenylacetic acid => Phenylacetyl-CoA. ATP + Phenylacetic acid + CoA <=> AMP + Diphosphate + Phenylacetyl-CoA (R02539, EC 6.2.1.30). Catalysed by phenylacetate-CoA ligase: paaF (K7396_30870).
Step 2: Phenylacetyl-CoA => 2-(1,2-Epoxy-1,2-dihydrophenyl)acetyl-CoA. Phenylacetyl-CoA + Oxygen + NADPH + H+ <=> 2-(1,2-Epoxy-1,2-dihydrophenyl)acetyl-CoA + H2O + NADP+ (R09838, EC 1.14.13.149). Catalysed by ring-1,2-phenylacetyl-CoA epoxidase subunit PaaA: paaA (K7396_17975); ring-1,2-phenylacetyl-CoA epoxidase subunit PaaB: paaB (K7396_17970); ring-1,2-phenylacetyl-CoA epoxidase subunit PaaC: paaC (K7396_17965); ring-1,2-phenylacetyl-CoA epoxidase subunit PaaD: paaJ (K7396_17960); ring-1,2-phenylacetyl-CoA epoxidase subunit PaaE: K7396_17955.
Step 3: 2-(1,2-Epoxy-1,2-dihydrophenyl)acetyl-CoA <=> 2-Oxepin-2(3H)-ylideneacetyl-CoA (R09837, EC 5.3.3.18). Catalysed by 2-(1,2-epoxy-1,2-dihydrophenyl)acetyl-CoA isomerase: K7396_12565, K7396_20630.
Step 4: 2-Oxepin-2(3H)-ylideneacetyl-CoA => 3-Oxo-5,6-dehydrosuberyl-CoA semialdehyde. Reaction R09836. No gene is listed for this step.
Step 5: 3-Oxo-5,6-dehydrosuberyl-CoA semialdehyde => 3-Oxo-5,6-dehydrosuberyl-CoA. Reaction R09820. No gene is listed for this step.
Step 6: 3-Oxo-5,6-dehydrosuberyl-CoA => 5-Carboxy-2-pentenoyl-CoA. 3-Oxo-5,6-dehydrosuberyl-CoA + CoA <=> 5-Carboxy-2-pentenoyl-CoA + Acetyl-CoA (R09839, EC 2.3.1.223). Catalysed by 2-(1,2-epoxy-1,2-dihydrophenyl)acetyl-CoA isomerase: K7396_12565, K7396_20630.
Step 7: 5-Carboxy-2-pentenoyl-CoA => (3S)-3-Hydroxyadipyl-CoA. 5-Carboxy-2-pentenoyl-CoA + H2O <=> (3S)-3-Hydroxyadipyl-CoA (R06942, EC 4.2.1.17). Catalysed by enoyl-CoA hydratase: K7396_11135.
Step 8: (3S)-3-Hydroxyadipyl-CoA => 3-Oxoadipyl-CoA. (3S)-3-Hydroxyadipyl-CoA + NAD+ <=> 3-Oxoadipyl-CoA + NADH + H+ (R06941, EC 1.1.1.157). Catalysed by 3-hydroxybutyryl-CoA dehydrogenase: K7396_11470, K7396_18000, K7396_29005, K7396_01725, K7396_06900.
Step 9: 3-Oxoadipyl-CoA => Succinyl-CoA. Reaction R00829. No gene is listed for this step.

Further reactions
  trans-Cinnamate => cis-3-(3-Carboxyethenyl)-3,5-cyclohexadiene-1,2-diol. trans-Cinnamate + Oxygen + NADH + H+ <=> cis-3-(3-Carboxyethenyl)-3,5-cyclohexadiene-1,2-diol + NAD+ (R06783, EC 1.14.12.19). Catalysed by 3-phenylpropionate/trans-cinnamate dioxygenase ferredoxin reductase component: K7396_24725, K7396_26400, K7396_04425; 3-phenylpropionate/trans-cinnamate dioxygenase ferredoxin component: K7396_27325, K7396_31045, K7396_32040.
  Phenylpropanoate => cis-3-(Carboxy-ethyl)-3,5-cyclo-hexadiene-1,2-diol. Phenylpropanoate + Oxygen + NADH + H+ <=> cis-3-(Carboxy-ethyl)-3,5-cyclo-hexadiene-1,2-diol + NAD+ (R06782, EC 1.14.12.19). Catalysed by 3-phenylpropionate/trans-cinnamate dioxygenase ferredoxin reductase component: K7396_24725, K7396_26400, K7396_04425; 3-phenylpropionate/trans-cinnamate dioxygenase ferredoxin component: K7396_27325, K7396_31045, K7396_32040.
  Phenylpyruvate <=> L-Phenylalanine. L-Phenylalanine + 2-Oxoglutarate <=> Phenylpyruvate + L-Glutamate (R00694, EC 2.6.1.1, 2.6.1.9). Catalysed by aspartate aminotransferase: K7396_20130; histidinol-phosphate aminotransferase: hisC (K7396_17430), K7396_26680, cobC (K7396_27490), K7396_04860.
  Phenylpyruvate => 2-Hydroxyphenylacetate. Phenylpyruvate + Oxygen <=> 2-Hydroxyphenylacetate + CO2 (R01372, EC 1.13.11.27). Catalysed by 4-hydroxyphenylpyruvate dioxygenase: hppD (K7396_22695).
  2-Phenylacetamide => Phenylacetic acid. 2-Phenylacetamide + H2O <=> Phenylacetic acid + Ammonia (R02540, EC 3.5.1.4). Catalysed by amidase: K7396_07120, K7396_28380, K7396_00725, K7396_00895.
  L-Phenylalanine => 2-Phenylacetamide. L-Phenylalanine + Oxygen <=> 2-Phenylacetamide + CO2 (R00698, EC 1.11.1.21). Catalysed by catalase-peroxidase: katG (K7396_00205).
  Phenethylamine <=> Phenylacetaldehyde. Phenethylamine + Oxygen + H2O <=> Phenylacetaldehyde + Ammonia + Hydrogen peroxide (R02613, EC 1.4.3.21, 1.4.3.4). Catalysed by monoamine oxidase: K7396_29100, K7396_01785; primary-amine oxidase: K7396_08385.

This pathway is Phenylalanine metabolism - Streptomyces angustmyceticus.
KEGG pathway sanu00360
Class: Metabolism > Amino acid metabolism
